Lipoprotein biosynthesis (diacylglyceryl transfer) in Actinocrinis puniceicyclus

Class: Protein modification. Proteins placed by automatic annotation (unreviewed entries).

Member: phosphatidylglycerol--prolipoprotein diacylglyceryl transferase (EC 2.5.1.145). Genes: lgt (KGA66_06565, A0A8J7WNI1)
  L-cysteinyl-[prolipoprotein] + a 1,2-diacyl-sn-glycero-3-phospho-(1'-sn-glycerol) = an S-1,2-diacyl-sn-glyceryl-L-cysteinyl-[prolipoprotein] + sn-glycerol 1-phosphate + H(+) [RHEA:56712]
